L-arginine degradation via AST pathway in Citrobacter rodentium ICC168

Class: Amino-acid degradation. Proteins placed by automatic annotation (unreviewed entries).

Sub-pathway: L-glutamate and succinate from L-arginine
Step 1 of 5: arginine N-succinyltransferase (EC 2.3.1.109). Genes: astA (ROD_13101, D2TGR0)
  succinyl-CoA + L-arginine = N(2)-succinyl-L-arginine + CoA + H(+) [RHEA:15185]
Step 2 of 5: N-succinylarginine dihydrolase (EC 3.5.3.23). Genes: astB (ROD_13121, D2TGR2)
  N(2)-succinyl-L-arginine + 2 H2O + 2 H(+) = N(2)-succinyl-L-ornithine + 2 NH4(+) + CO2 [RHEA:19533]
Step 3 of 5: succinylornithine transaminase (EC 2.6.1.81). Genes: astC (ROD_13091, D2TGQ9)
  N(2)-succinyl-L-ornithine + 2-oxoglutarate = N-succinyl-L-glutamate 5-semialdehyde + L-glutamate [RHEA:16953]
Step 4 of 5: succinylglutamate-semialdehyde dehydrogenase (EC 1.2.1.71). Genes: astD (ROD_13111, D2TGR1)
  N-succinyl-L-glutamate 5-semialdehyde + NAD(+) + H2O = N-succinyl-L-glutamate + NADH + 2 H(+) [RHEA:10812]
Step 5 of 5: succinylglutamate desuccinylase (EC 3.5.1.96). Genes: astE (ROD_13131, D2TGR3)
  N-succinyl-L-glutamate + H2O = L-glutamate + succinate [RHEA:15169]
